EMBL GEMs Rhodovulum sulfidophilum DSM 1374: Murein Biosynthesis
Organism: Rhodovulum sulfidophilum DSM 1374
11 reactions and 10 genes.
The model file names no subsystems; reactions are grouped by the subsystem or pathway that their identifiers have in BiGG, VMH, KEGG or MetaCyc, so a group may be only a fragment of its pathway.

1. Murein D,D-carboxypeptidase (murein5p3p) (periplasm) (MDDCP5pp), EC 3.4.16.4
   H2O + Two linked disacharide pentapeptide and tripeptide murein units (uncrosslinked, middle of chain) => D-Alanine + Two linked disacharide tetrapeptide and tripeptide murein units (uncrosslinked, middle of chain)  (periplasm)
   Genes: dacB [WP_042460291_1] or WP_042465261.1 or A6W98_RS05865 [WP_081251800_1]

2. Murein polymerizing transglycosylase (MPTG)
   2 Undecaprenyl-diphospho-N-acetylmuramoyl-(N-acetylglucosamine)-L-ala-D-glu-meso-2,6-diaminopimeloyl-D-ala-D-ala [cytosol] => 2 H+ [cytosol] + 2 Undecaprenyl diphosphate [cytosol] + Two linked disacharide pentapeptide murein units (uncrosslinked, middle of chain) [periplasm]
   Genes: A6W98_RS02655 [WP_042457544_1] or pbpC [WP_042458411_1] or A6W98_RS12130 [WP_042461800_1] or A6W98_RS16265 [WP_042463265_1] or (pbpC [WP_042458411_1] and murJ [WP_042464167_1])

3. Murein crosslinking transpeptidase 1A:(A2pm->D-ala) (periplasm) (MCTP1App)
   Two linked disacharide pentapeptide murein units (uncrosslinked, middle of chain) => D-Alanine + Two disacharide linked murein units, pentapeptide crosslinked tetrapeptide (A2pm->D-ala) (middle of chain)  (periplasm)
   Genes: mrdA [WP_042463801_1]

4. Murein D,D-carboxypeptidase (murein5px4p) (periplasm) (MDDCP1pp), EC 3.4.16.4
   H2O + Two disacharide linked murein units, pentapeptide crosslinked tetrapeptide (A2pm->D-ala) (middle of chain) => D-Alanine + Two disacharide linked murein units, tetrapeptide corsslinked tetrapeptide (A2pm->D-ala) (middle of chain)  (periplasm)
   Genes: dacB [WP_042460291_1] or WP_042465261.1 or A6W98_RS05865 [WP_081251800_1]

5. Murein crosslinking transpeptidase 1B:(A2pm->A2pm) (periplasm) (MCTP1Bpp)
   Two linked disacharide pentapeptide murein units (uncrosslinked, middle of chain) => D-Alanyl-D-alanine + Two disacharide linked murein units, pentapeptide corsslinked tripeptide (A2pm->A2pm) (middle of chain)  (periplasm)
   Genes: mrdA [WP_042463801_1]

6. Murein L,D-carboxypeptidase (murein5px3p) (periplasm) (MLDCP3App), EC 3.4.17.13
   H2O + Two disacharide linked murein units, pentapeptide corsslinked tripeptide (A2pm->A2pm) (middle of chain) => D-Alanyl-D-alanine + Two disacharide linked murein units, tripeptide crosslinked tripeptide (A2pm->A2pm) (middle of chain)  (periplasm)

7. Murein D,D-carboxypeptidase (murein5p5p) (periplasm) (MDDCP3pp), EC 3.4.16.4
   H2O + Two linked disacharide pentapeptide murein units (uncrosslinked, middle of chain) => D-Alanine + Two linked disacharide pentapeptide and tetrapeptide murein units (uncrosslinked, middle of chain)  (periplasm)
   Genes: dacB [WP_042460291_1] or WP_042465261.1 or A6W98_RS05865 [WP_081251800_1]

8. Murein D,D-carboxypeptidase (murein5p4p) (periplasm) (MDDCP4pp), EC 3.4.16.4
   H2O + Two linked disacharide pentapeptide and tetrapeptide murein units (uncrosslinked, middle of chain) => D-Alanine + Two linked disacharide tetrapeptide murein units (uncrosslinked, middle of chain)  (periplasm)
   Genes: dacB [WP_042460291_1] or WP_042465261.1 or A6W98_RS05865 [WP_081251800_1]

9. Murein polymerizing transglycosylase 2 (three linked units) (MPTG2)
   Undecaprenyl-diphospho-N-acetylmuramoyl-(N-acetylglucosamine)-L-ala-D-glu-meso-2,6-diaminopimeloyl-D-ala-D-ala [cytosol] + Two linked disacharide pentapeptide murein units (uncrosslinked, middle of chain) [periplasm] => H+ [cytosol] + Undecaprenyl diphosphate [cytosol] + Three linked disacharide pentapeptide murein units (uncrosslinked, middle of chain) [periplasm]
   Genes: pbpC [WP_042458411_1] or mtgA [WP_081252019_1] or (pbpC [WP_042458411_1] and murJ [WP_042464167_1])

10. Murein crosslinking transpeptidase 1A:(A2pm->D-ala) (periplasm) (MCTP2App)
   Three linked disacharide pentapeptide murein units (uncrosslinked, middle of chain) => 2 D-Alanine + Three disacharide linked murein units (pentapeptide crosslinked tetrapeptide (A2pm->D-ala) tetrapeptide corsslinked tetrapeptide (A2pm->D-ala)) (middle of chain)  (periplasm)
   Genes: mrdA [WP_042463801_1]

11. Murein D,D-carboxypeptidase (murein5px4px4p) (periplasm) (MDDCP2pp), EC 3.4.16.4
   H2O + Three disacharide linked murein units (pentapeptide crosslinked tetrapeptide (A2pm->D-ala) tetrapeptide corsslinked tetrapeptide (A2pm->D-ala)) (middle of chain) => D-Alanine + Three disacharide linked murein units (tetrapeptide crosslinked tetrapeptide (A2pm->D-ala) & tetrapeptide corsslinked tetrapeptide (A2pm->D-ala)) (middle of chain)  (periplasm)
   Genes: dacB [WP_042460291_1] or WP_042465261.1 or A6W98_RS05865 [WP_081251800_1]